Peptidoglycan biosynthesis in Prochlorococcus marinus str. MIT 9211

Class: Cell wall biogenesis. Proteins placed by automatic annotation (unreviewed entries).

Member: D-alanine--D-alanine ligase (EC 6.3.2.4). Genes: ddlA (P9211_13541, A9BBS3)
  2 D-alanine + ATP = D-alanyl-D-alanine + ADP + phosphate + H(+) [RHEA:11224]
Member: UDP-N-acetylmuramate dehydrogenase (EC 1.3.1.98). Genes: murB (P9211_00211, A9B9J8)
  UDP-N-acetyl-alpha-D-muramate + NADP(+) = UDP-N-acetyl-3-O-(1-carboxyvinyl)-alpha-D-glucosamine + NADPH + H(+) [RHEA:12248]
Member: glutamate racemase (EC 5.1.1.3). Genes: murI (P9211_10321, A9BAV1)
  L-glutamate = D-glutamate [RHEA:12813]
Member: UDP-N-acetylmuramoyl-L-alanine--D-glutamate ligase (EC 6.3.2.9). Genes: murD (P9211_14121, A9BBY1)
  UDP-N-acetyl-alpha-D-muramoyl-L-alanine + D-glutamate + ATP = UDP-N-acetyl-alpha-D-muramoyl-L-alanyl-D-glutamate + ADP + phosphate + H(+) [RHEA:16429]
Member: UDP-N-acetylglucosamine 1-carboxyvinyltransferase (EC 2.5.1.7). Genes: murA (P9211_13481, A9BBR7)
  phosphoenolpyruvate + UDP-N-acetyl-alpha-D-glucosamine = UDP-N-acetyl-3-O-(1-carboxyvinyl)-alpha-D-glucosamine + phosphate [RHEA:18681]
Member: UDP-N-acetylmuramate--L-alanine ligase (EC 6.3.2.8). Genes: murC (P9211_00221, A9B9L8)
  UDP-N-acetyl-alpha-D-muramate + L-alanine + ATP = UDP-N-acetyl-alpha-D-muramoyl-L-alanine + ADP + phosphate + H(+) [RHEA:23372]
Member: UDP-N-acetylmuramoyl-L-alanyl-D-glutamate--2,6-diaminopimelate ligase (EC 6.3.2.13). Genes: murE (P9211_04111, A9BE32)
  UDP-N-acetyl-alpha-D-muramoyl-L-alanyl-D-glutamate + meso-2,6-diaminopimelate + ATP = UDP-N-acetyl-alpha-D-muramoyl-L-alanyl-gamma-D-glutamyl-meso-2,6-diaminopimelate + ADP + phosphate + H(+) [RHEA:23676]
Member: peptidoglycan glycosyltransferase (EC 2.4.99.28). Genes: rodA (P9211_17001, A9BCR9)
  [GlcNAc-(1->4)-Mur2Ac(oyl-L-Ala-gamma-D-Glu-L-Lys-D-Ala-D-Ala)](n)-di-trans,octa-cis-undecaprenyl diphosphate + beta-D-GlcNAc-(1->4)-Mur2Ac(oyl-L-Ala-gamma-D-Glu-L-Lys-D-Ala-D-Ala)-di-trans,octa-cis-undecaprenyl diphosphate = [GlcNAc-(1->4)-Mur2Ac(oyl-L-Ala-gamma-D-Glu-L-Lys-D-Ala-D-Ala)](n+1)-di-trans,octa-cis-undecaprenyl diphosphate + di-trans,octa-cis-undecaprenyl diphosphate + H(+) [RHEA:23708]
Member: UDP-N-acetylmuramoyl-tripeptide--D-alanyl-D-alanine ligase (EC 6.3.2.10). Genes: murF (P9211_10401, A9BAV9)
  D-alanyl-D-alanine + UDP-N-acetyl-alpha-D-muramoyl-L-alanyl-gamma-D-glutamyl-meso-2,6-diaminopimelate + ATP = UDP-N-acetyl-alpha-D-muramoyl-L-alanyl-gamma-D-glutamyl-meso-2,6-diaminopimeloyl-D-alanyl-D-alanine + ADP + phosphate + H(+) [RHEA:28374]
Member: phospho-N-acetylmuramoyl-pentapeptide-transferase (EC 2.7.8.13). Genes: mraY (P9211_18471, A9BDR6)
  UDP-N-acetyl-alpha-D-muramoyl-L-alanyl-gamma-D-glutamyl-meso-2,6-diaminopimeloyl-D-alanyl-D-alanine + di-trans,octa-cis-undecaprenyl phosphate = di-trans,octa-cis-undecaprenyl diphospho-N-acetyl-alpha-D-muramoyl-L-alanyl-D-glutamyl-meso-2,6-diaminopimeloyl-D-alanyl-D-alanine + UMP [RHEA:28386]
Other members. Genes: mviN (P9211_02881, A9BDN3)
